Arginine and proline metabolism in 'Nostoc azollae' 0708
Subsystem of KBase model GCF_000196515.1, a genome-scale metabolic model of 'Nostoc azollae' 0708. It holds 18 reactions and 14 genes.
The model file names no subsystems; reactions are grouped by the subsystem or pathway that their identifiers have in BiGG, VMH, KEGG or MetaCyc, so a group may be only a fragment of its pathway.

1. Proline dehydrogenase (rxn09188_c0), EC 1.5.99.8
   FAD + L-Proline <=> FADH2 + 1-Pyrroline-5-carboxylate  (cytosol)
   Genes: AAZO_RS14965

2. L-Proline:NADP+ 5-oxidoreductase (rxn00931_c0), EC 1.5.1.2
   NADP + L-Proline <=> NADPH + 2 H+ + 1-Pyrroline-5-carboxylate  (cytosol)
   Genes: AAZO_RS21025

3. L-Proline:NAD+ 5-oxidoreductase (rxn00929_c0), EC 1.5.1.2
   NAD + L-Proline <=> NADH + 2 H+ + 1-Pyrroline-5-carboxylate  (cytosol)
   Genes: AAZO_RS21025

4. N2-Acetyl-L-ornithine:2-oxoglutarate aminotransferase (rxn01637_c0), EC 2.6.1.11
   2-Oxoglutarate + N-Acetylornithine <=> L-Glutamate + 2-Acetamido-5-oxopentanoate  (cytosol)
   Genes: AAZO_RS14325

5. ATP:L-glutamate 5-phosphotransferase (rxn00179_c0), EC 2.7.2.11
   ATP + L-Glutamate <=> ADP + L-Glutamyl 5-phosphate  (cytosol)
   Genes: AAZO_RS19710

6. L-glutamate-5-semialdehyde:NADP+ 5-oxidoreductase (phosphorylating) (rxn02373_c0), EC 1.2.1.41
   NADPH + H+ + L-Glutamyl 5-phosphate => NADP + Phosphate + L-Glutamate5-semialdehyde  (cytosol)
   Genes: AAZO_RS20425

7. L-glutamate 5-semialdehyde dehydratase (spontaneous) (rxn02374_c0)
   L-Glutamate5-semialdehyde => H2O + H+ + 1-Pyrroline-5-carboxylate  (cytosol)

8. L-Glutamate 5-semialdehyde:NAD+ oxidoreductase (rxn00183_c0), EC 1.2.1.88, 1.5.1.12
   H2O + NAD + L-Glutamate5-semialdehyde => NADH + L-Glutamate + 2 H+  (cytosol)
   Genes: AAZO_RS14965

9. Acetyl-CoA:L-glutamate N-acetyltransferase (rxn00192_c0), EC 2.3.1.1
   Acetyl-CoA + L-Glutamate => CoA + H+ + N-Acetyl-L-glutamate  (cytosol)
   Genes: AAZO_RS20750

10. N2-Acetyl-L-ornithine:L-glutamate N-acetyltransferase (rxn01636_c0), EC 2.3.1.35
   L-Glutamate + N-Acetylornithine <=> Ornithine + N-Acetyl-L-glutamate  (cytosol)
   Genes: AAZO_RS20750

11. Carbamoyl-phosphate:L-ornithine carbamoyltransferase (rxn01019_c0), EC 2.1.3.3
   Ornithine + Carbamoylphosphate => Phosphate + H+ + Citrulline  (cytosol)
   Genes: AAZO_RS02310

12. ATP:N-acetyl-L-glutamate 5-phosphotransferase (rxn01917_c0), EC 2.7.2.8
   ATP + N-Acetyl-L-glutamate <=> ADP + n-acetylglutamyl-phosphate  (cytosol)
   Genes: AAZO_RS08815

13. N-acetyl-L-glutamate-5-semialdehyde:NADP+ 5-oxidoreductase (phosphrylating) (rxn02465_c0), EC 1.2.1.38
   NADPH + H+ + n-acetylglutamyl-phosphate => NADP + Phosphate + 2-Acetamido-5-oxopentanoate  (cytosol)
   Genes: AAZO_RS07795

14. L-arginine carboxy-lyase (agmatine-forming) (rxn00405_c0), EC 4.1.1.19
   L-Arginine + H+ => CO2 + Agmatine  (cytosol)
   Genes: AAZO_RS08775 or AAZO_RS18070

15. Agmatine amidinohydrolase (rxn00858_c0), EC 3.5.3.11
   H2O + Agmatine => Urea + Putrescine  (cytosol)
   Genes: AAZO_RS10705

16. trans-4-Hydroxy-L-proline:(acceptor) oxidoreductase (rxn02359_c0), EC 1.5.-.-
   FAD + trans-4-Hydroxy-L-proline <=> FADH2 + 3-Hydroxy-L-1-pyrroline-5-carboxylate  (cytosol)
   Genes: AAZO_RS14965

17. 4-Aminobutyraldehyde:NAD+ oxidoreductase (rxn01459_c0), EC 1.2.1.3
   H2O + NADP + 4-Aminobutanal => NADPH + 2 H+ + GABA  (cytosol)
   Genes: AAZO_RS11210 and AAZO_RS12400

18. 4-aminobutanal:NAD+ 1-oxidoreductase (rxn01851_c0), EC 1.2.1.-, 1.2.1.19, 1.2.1.3
   H2O + NAD + 4-Aminobutanal => NADH + 2 H+ + GABA  (cytosol)
   Genes: AAZO_RS11210 and AAZO_RS12400

Genes: AAZO_RS19710, AAZO_RS20750, AAZO_RS14965, AAZO_RS14325, AAZO_RS08775, AAZO_RS18070, AAZO_RS08815, AAZO_RS21025, AAZO_RS10705, AAZO_RS11210, AAZO_RS12400, AAZO_RS20425, AAZO_RS07795, AAZO_RS02310